# Candida parapsilosis CDC317

Carbohydrate-active enzymes of this genome, by CAZy family (locus or protein name [GenBank protein]).
Taxonomy ID: 5480
Lineage: cellular organisms; Eukaryota; Opisthokonta; Fungi; Dikarya; Ascomycota; saccharomyceta; Saccharomycotina; Pichiomycetes; Serinales; Debaryomycetaceae; Lodderomyces
Glycoside Hydrolases (GH) in 64 proteins; GlycosylTransferases (GT) in 70 proteins; Carbohydrate Esterases (CE) in 2 proteins; Auxiliary Activitys (AA) in 3 proteins; Carbohydrate-Binding Modules (CBM) in 9 proteins

GH2
  CPAR2_801130 [CCE41561.1]
GH3
  CPAR2_800540 [CCE41502.1]
  CPAR2_200980 [CCE42455.1]
GH5
  CPAR2_100160 [CCE39978.1]
  CPAR2_104400 [CCE40404.1]
  CPAR2_106000 [CCE40564.1]
  CPAR2_106620 [CCE40627.1]
  CPAR2_700340 [CCE45030.1]
GH13
  CPAR2_109930 [CCE40955.1]
  CPAR2_400770 [CCE44276.1]
GH13+GH133
  CPAR2_500020 [CCE43776.1]
GH15
  CPAR2_101910 (fragment) [CCE40153.1]
GH16
  CPAR2_304040 [CCE41415.1]
  CPAR2_807190 [CCE42170.1]
  CPAR2_807200 [CCE42171.1]
  CPAR2_400860 [CCE44284.1]
  CPAR2_404750 [CCE44671.1]
  CPAR2_101080 [CCE40070.1]
GH17
  CPAR2_106500 [CCE40615.1]
  CPAR2_502160 [CCE43991.1]
  CPAR2_401600 [CCE44358.1]
  CPAR2_403850 [CCE44582.1]
  CPAR2_407410 [CCE44939.1]
GH18
  CPAR2_200660 [CCE42423.1]
  CPAR2_211950 [CCE43551.1]
  CPAR2_502120 [CCE43987.1]
  CPAR2_502130 [CCE43988.1]
  CPAR2_502140 [CCE43989.1]
  CPAR2_800050 [CCE41453.1]
GH20
  CPAR2_304330 [CCE41444.1]
GH31
  CPAR2_304230 [CCE41434.1]
GH37
  trehalase (Ntc1;CpNTC1;CPAR2_803760) [CCE41826.1]
GH38
  CPAR2_500360 [CCE43810.1]
GH47
  CPAR2_110370 [CCE40999.1]
  CPAR2_211340 [CCE43490.1]
GH63
  CPAR2_501400 [CCE43914.1]
GH65
  trehalase (Atc1;CpATC1;CPAR2_208980) [CCE43253.1]
GH72
  CPAR2_100110 [CCE39973.1]
  CPAR2_402260 (fragment) [CCE44425.1]
GH72+CBM43
  CPAR2_106340 [CCE40599.1]
  CPAR2_109660 [CCE40929.1]
  CPAR2_302140 [CCE41225.1]
GH76
  CPAR2_213260 [CCE43683.1]
  CPAR2_213960 [CCE43752.1]
  CPAR2_405000 [CCE44696.1]
GH81
  CPAR2_602280 [CCE39810.1]
  CPAR2_108890 [CCE40850.1]
GH92
  CPAR2_205080 [CCE42865.1]
GH114
  CPAR2_300570 [CCE41068.1]
  CPAR2_300610 (fragment) [CCE41072.1]
GH125
  CPAR2_300540 [CCE41065.1]
GH130
  CPAR2_205350 [CCE42892.1]
GH132
  CPAR2_603090 [CCE39890.1]
  CPAR2_806040 [CCE42055.1]
  CPAR2_202950 [CCE42652.1]
GHnc
  CPAR2_100710 [CCE40033.1]
  CPAR2_103400 [CCE40302.1]
  CPAR2_108560 [CCE40818.1]
  CPAR2_202650 [CCE42622.1]
  CPAR2_213690 [CCE43726.1]
  CPAR2_407460 [CCE44944.1]
GT1
  CPAR2_801340 [CCE41582.1]
  CPAR2_109880 (fragment) [CCE40950.1]
  CPAR2_407850 (fragment) [CCE44982.1]
GT2
  CPAR2_801230 [CCE41571.1]
  CPAR2_801800 [CCE41630.1]
  CPAR2_804380 [CCE41888.1]
  CPAR2_805640 [CCE42015.1]
  CPAR2_502940 [CCE44069.1]
  CPAR2_701490 [CCE45144.1]
GT3
  CPAR2_206270 [CCE42984.1]
GT4
  CPAR2_601300 [CCE39710.1]
  CPAR2_601370 [CCE39717.1]
  CPAR2_202300 [CCE42587.1]
GT8
  CPAR2_109160 [CCE40878.1]
  CPAR2_210040 [CCE43359.1]
GT15
  CPAR2_103930 [CCE40355.1]
  CPAR2_107240 [CCE40689.1]
  CPAR2_203110 [CCE42668.1]
  CPAR2_203200 [CCE42677.1]
  CPAR2_503160 [CCE44091.1]
  CPAR2_503170 [CCE44092.1]
  CPAR2_403590 [CCE44556.1]
GT20
  CPAR2_108720 [CCE40834.1]
  CPAR2_205380 [CCE42895.1]
  CPAR2_407750 [CCE44972.1]
GT21
  CPAR2_401310 [CCE44329.1]
GT22
  CPAR2_206670 [CCE43024.1]
  CPAR2_211600 [CCE43516.1]
  CPAR2_502650 (possible fragment) [CCE44040.1]
  CPAR2_704200 [CCE45406.1]
GT24
  CPAR2_103460 [CCE40308.1]
GT32
  CPAR2_602650 [CCE39846.1]
  CPAR2_404930 [CCE44689.1]
  CPAR2_405190 [CCE44715.1]
GT33
  CPAR2_501490 [CCE43924.1]
GT34
  CPAR2_106380 [CCE40603.1]
  CPAR2_402750 [CCE44473.1]
GT35
  CPAR2_301400 [CCE41151.1]
GT39
  CPAR2_104900 [CCE40454.1]
  CPAR2_301980 [CCE41209.1]
  CPAR2_808690 [CCE42320.1]
  CPAR2_701210 [CCE45117.1]
  CPAR2_704010 [CCE45387.1]
GT48
  CPAR2_109680 (fragment) [CCE40931.1]
  CPAR2_804030 [CCE41853.1]
  CPAR2_106400 [CCE40605.1]
GT50
  CPAR2_400660 [CCE44265.1]
GT57
  CPAR2_206090 [CCE42967.1]
  CPAR2_405790 [CCE44776.1]
GT58
  CPAR2_601090 [CCE39689.1]
GT59
  CPAR2_405660 [CCE44762.1]
GT62
  CPAR2_600660 [CCE39652.1]
  CPAR2_806680 [CCE42119.1]
  CPAR2_806810 [CCE42132.1]
  CPAR2_807920 [CCE42243.1]
GT66
  CPAR2_210380 [CCE43394.1]
GT71
  CPAR2_105670 [CCE40531.1]
  CPAR2_201920 [CCE42549.1]
  CPAR2_202770 [CCE42634.1]
  CPAR2_204120 [CCE42769.1]
  CPAR2_214010 [CCE43757.1]
  CPAR2_404020 [CCE44599.1]
  CPAR2_703880 [CCE45375.1]
  CPAR2_101260 [CCE40088.1]
GT76
  CPAR2_106990 [CCE40664.1]
GT91
  CPAR2_601540 [CCE39734.1]
  CPAR2_601550 [CCE39735.1]
  CPAR2_102750 [CCE40237.1]
  CPAR2_211880 [CCE43544.1]
  CPAR2_206280 [CCE42985.1]
CE4
  CPAR2_800420 [CCE41490.1]
CE9
  CPAR2_700100 [CCE45006.1]
AA6
  CPAR2_204160 [CCE42773.1]
  CPAR2_406810 [CCE44878.1]
  CPAR2_406820 [CCE44879.1]
CBM18+GH16
  CPAR2_503190 [CCE44094.1]
CBM21
  CPAR2_109800 [CCE40943.1]
  CPAR2_301020 [CCE41113.1]
CBM48
  CPAR2_806320 [CCE42083.1]
  CPAR2_700500 [CCE45046.1]
CBM48+GH13
  CPAR2_600530 [CCE39640.1]